Transport, Outer Membrane Porin in Moraxella lincolnii CCUG 9405
Subsystem of EMBL GEMs Moraxella lincolnii CCUG 9405, a genome-scale metabolic model of Moraxella lincolnii CCUG 9405. It holds 57 reactions and 3 genes.
The model file names no subsystems; reactions are grouped by the subsystem or pathway that their identifiers have in BiGG, VMH, KEGG or MetaCyc, so a group may be only a fragment of its pathway.

reaction | equation | compartment | EC | gene rule | PMID
ACACtex: Acetoacetate transport via diffusion (extracellular to periplasm) | Acetoacetate [extracellular space] ⇌ Acetoacetate [periplasm] | several | - | - | -
ACtex: Acetate transport via diffusion (extracellular to periplasm) | Acetate [extracellular space] ⇌ Acetate [periplasm] | several | - | WP_078306455.1 or WP_078306456.1 | -
ADEtex: Adenine transport via diffusion (extracellular to periplasm) | Adenine [extracellular space] ⇌ Adenine [periplasm] | several | - | - | -
ALAALAtex: D-alanyl-D-alanine (DalaDala) transport via diffusion (extracellular to periplasm) | D-Alanyl-D-alanine [extracellular space] ⇌ D-Alanyl-D-alanine [periplasm] | several | - | - | -
ALAtex: L-alanine transport via diffusion (extracellular to periplasm) | L-Alanine [extracellular space] ⇌ L-Alanine [periplasm] | several | - | - | -
ASNtex: L-asparagine transport via diffusion (extracellular to periplasm) | L-Asparagine [extracellular space] ⇌ L-Asparagine [periplasm] | several | - | - | -
BUTtex: Butyrate transport via diffusion (extracellular to periplasm) | Butyrate (n-C4:0) [extracellular space] ⇌ Butyrate (n-C4:0) [periplasm] | several | - | WP_078306455.1 or WP_078306456.1 | -
CA2tex: Calcium (Ca+2) transport via diffusion (extracellular to periplasm) | Calcium [extracellular space] ⇌ Calcium [periplasm] | several | 3.6.3.8 | WP_078306455.1 or WP_078306456.1 | -
CLtex: Chloride (Cl-1) transport via diffusion (extracellular to periplasm) | Chloride [extracellular space] ⇌ Chloride [periplasm] | several | - | WP_078306455.1 or WP_078306456.1 | -
CO2tex: CO2 transport via diffusion (extracellular to periplasm) | CO2 [extracellular space] ⇌ CO2 [periplasm] | several | - | WP_078306455.1 or WP_078306456.1 | -
CU2tex: Copper (Cu+2) transport via diffusion (extracellular to periplasm) | Cu2+ [extracellular space] ⇌ Cu2+ [periplasm] | several | - | WP_078306455.1 or WP_078306456.1 | -
CYStex: L-cysteine transport via diffusion (extracellular to periplasm) | L-Cysteine [extracellular space] ⇌ L-Cysteine [periplasm] | several | - | - | -
DCAtex: Decanoate transport via diffusion (extracellular to periplasm) | Decanoate (n-C10:0) [extracellular space] ⇌ Decanoate (n-C10:0) [periplasm] | several | - | - | -
ETOHtex: Ethanol transport via diffusion (extracellular to periplasm) | Ethanol [extracellular space] ⇌ Ethanol [periplasm] | several | - | WP_078306455.1 or WP_078306456.1 | -
FE2tex: Iron (II) transport via diffusion (extracellular to periplasm) | Fe2+ [extracellular space] ⇌ Fe2+ [periplasm] | several | - | WP_078306455.1 or WP_078306456.1 | -
FE3tex: Iron (III) transport via diffusion (extracellular to periplasm) | Fe3+ [extracellular space] ⇌ Fe3+ [periplasm] | several | - | WP_078306455.1 or WP_078306456.1 | -
FORtex: Formate transport via diffusion (extracellular to periplasm) | Formate [extracellular space] ⇌ Formate [periplasm] | several | - | WP_078306455.1 or WP_078306456.1 | -
G3PEtex: Glycero-3-phosphoethanolamine transport via diffusion (extracellular to periplasm) | Sn-Glycero-3-phosphoethanolamine [extracellular space] ⇌ Sn-Glycero-3-phosphoethanolamine [periplasm] | several | - | - | -
GLCURtex: D-glucuronat transport via diffusion (extracellular to periplasm) | D-Glucuronate [extracellular space] ⇌ D-Glucuronate [periplasm] | several | - | WP_078306455.1 or WP_078306456.1 | -
GLNtex: L-glutamine transport via diffusion (extracellular to periplasm) | L-Glutamine [extracellular space] ⇌ L-Glutamine [periplasm] | several | - | - | -
GLYC3Ptex: Glycerol-3-phosphate transport via diffusion (extracellular to periplasm) | Glycerol 3-phosphate [extracellular space] ⇌ Glycerol 3-phosphate [periplasm] | several | - | - | -
GLYCtex: Glycerol transport via diffusion (extracellular to periplasm) | Glycerol [extracellular space] ⇌ Glycerol [periplasm] | several | - | WP_078306455.1 or WP_078306456.1 | -
GLYtex: Glycine transport via diffusion (extracellular to periplasm) | Glycine [extracellular space] ⇌ Glycine [periplasm] | several | - | - | -
H2Otex: H2O transport via diffusion (extracellular to periplasm) | H2O [extracellular space] ⇌ H2O [periplasm] | several | - | WP_078306455.1 or WP_078306456.1 or WP_078307601.1 (can also be spontaneous) | -
H2tex: Hydrogen transport via diffusion (extracellular to periplasm) | H2 [extracellular space] ⇌ H2 [periplasm] | several | - | WP_078306455.1 or WP_078306456.1 | -
Htex: Proton transport via diffusion (extracellular to periplasm) | H+ [extracellular space] ⇌ H+ [periplasm] | several | - | WP_078306455.1 or WP_078306456.1 | -
HYXNtex: Hypoxanthine transport via diffusion (extracellular to periplasm) | Hypoxanthine [extracellular space] ⇌ Hypoxanthine [periplasm] | several | - | WP_078306455.1 or WP_078306456.1 | -
ILEtex: L-isoleucine transport via diffusion (extracellular to periplasm) | L-Isoleucine [extracellular space] ⇌ L-Isoleucine [periplasm] | several | - | WP_078306455.1 or WP_078306456.1 | -
Ktex: Potassium transport via diffusion (extracellular to periplasm) | Potassium [extracellular space] ⇌ Potassium [periplasm] | several | - | WP_078306455.1 or WP_078306456.1 | -
LALALGLUtex: L-alanyl-L-glutamate transport via diffusion (extracellular to periplasm) | L-alanine-L-glutamate [extracellular space] ⇌ L-alanine-L-glutamate [periplasm] | several | - | - | -
LEUtex: L-leucine transport via diffusion (extracellular to periplasm) | L-Leucine [extracellular space] ⇌ L-Leucine [periplasm] | several | - | WP_078306455.1 or WP_078306456.1 | -
LYStex: L-lysine transport via diffusion (extracellular to periplasm) | L-Lysine [extracellular space] ⇌ L-Lysine [periplasm] | several | - | WP_078306455.1 or WP_078306456.1 | -
MEOHtex: Methanol transport via diffusion (extracellular to periplasm) | Methanol [extracellular space] ⇌ Methanol [periplasm] | several | - | WP_078306455.1 or WP_078306456.1 | -
MG2tex: Magnesium (Mg+2) transport via diffusion (extracellular to periplasm) | Magnesium [extracellular space] ⇌ Magnesium [periplasm] | several | - | WP_078306455.1 or WP_078306456.1 | -
MNtex: Manganese (Mn+2) transport via diffusion (extracellular to periplasm) | Mn2+ [extracellular space] ⇌ Mn2+ [periplasm] | several | - | WP_078306455.1 or WP_078306456.1 | -
MOBDtex: Molybdate transport via diffusion (extracellular to periplasm) | Molybdate [extracellular space] ⇌ Molybdate [periplasm] | several | - | WP_078306455.1 or WP_078306456.1 | -
N2Otex: Nitrious oxide transport via diffusion (extracellular to periplasm) | Nitrous oxide [extracellular space] ⇌ Nitrous oxide [periplasm] | several | - | - | -
NAtex: Sodium transport via diffusion (extracellular to periplasm) | Sodium [extracellular space] ⇌ Sodium [periplasm] | several | - | WP_078306455.1 or WP_078306456.1 | -
NH4tex: Ammonia transport via diffusion (extracellular to periplasm) | Ammonium [extracellular space] ⇌ Ammonium [periplasm] | several | - | WP_078306455.1 or WP_078306456.1 (can also be spontaneous) | -
NI2tex: Nickel transport via diffusion (extracellular to periplasm) | Nickel [extracellular space] ⇌ Nickel [periplasm] | several | - | WP_078306455.1 or WP_078306456.1 | -
NMNtex: NMN transport via diffusion (extracellular to periplasm) | NMN [extracellular space] ⇌ NMN [periplasm] | several | - | - | -
NO2tex: Nitrite transport via diffusion (extracellular to periplasm) | Nitrite [extracellular space] ⇌ Nitrite [periplasm] | several | - | WP_078306455.1 or WP_078306456.1 | -
NO3tex: Nitrate transport via diffusion (extracellular to periplasm) | Nitrate [extracellular space] ⇌ Nitrate [periplasm] | several | - | WP_078306455.1 or WP_078306456.1 | -
NOtex: Nitric oxide transport via diffusion (extracellular to periplasm) | Nitric oxide [extracellular space] ⇌ Nitric oxide [periplasm] | several | - | - | -
OCTAtex: Octanoate transport via diffusion (extracellular to periplasm) | Octanoate (n-C8:0) [extracellular space] ⇌ Octanoate (n-C8:0) [periplasm] | several | - | - | -
PItex: Phosphate transport via diffusion (extracellular to periplasm) | Phosphate [extracellular space] ⇌ Phosphate [periplasm] | several | - | WP_078306455.1 or WP_078306456.1 | -
PPAtex: Propionate transport via diffusion | Propionate (n-C3:0) [extracellular space] ⇌ Propionate (n-C3:0) [periplasm] | several | - | WP_078306455.1 or WP_078306456.1 | -
PROGLYtex: L-Prolinylglycine transport via diffusion (extracellular to periplasm) | L-Prolinylglycine [extracellular space] ⇌ L-Prolinylglycine [periplasm] | several | - | - | -
PTRCtex: Putrescine transport via diffusion (extracellular to periplasm) | Putrescine [extracellular space] ⇌ Putrescine [periplasm] | several | - | - | -
PYDAMtex: Pyridoxamine transport via diffusion (extracellular) | Pyridoxamine [extracellular space] ⇌ Pyridoxamine [periplasm] | several | - | - | -
PYRtex: Pyruvate transport via diffusion (extracellular to periplasm) | Pyruvate [extracellular space] ⇌ Pyruvate [periplasm] | several | - | WP_078306455.1 or WP_078306456.1 | -
SO4tex: Sulfate transport via diffusion (extracellular to periplasm) | Sulfate [extracellular space] ⇌ Sulfate [periplasm] | several | - | WP_078306455.1 or WP_078306456.1 | -
THRtex: L-threonine transport via diffusion (extracellular to periplasm) | L-Threonine [extracellular space] ⇌ L-Threonine [periplasm] | several | - | - | -
TSULtex: Thiosulfate transport via diffusion (extracellular to periplasm) | Thiosulfate [extracellular space] ⇌ Thiosulfate [periplasm] | several | - | WP_078306455.1 or WP_078306456.1 | -
URAtex: Uracil transport via diffusion (extracellular to periplasm) | Uracil [extracellular space] ⇌ Uracil [periplasm] | several | - | - | -
VALtex: L-valine transport via diffusion (extracellular to periplasm) | L-Valine [extracellular space] ⇌ L-Valine [periplasm] | several | - | WP_078306455.1 or WP_078306456.1 | -
Zn2tex: Zinc (Zn+2) transport via diffusion (extracellular to periplasm) | Zinc [extracellular space] ⇌ Zinc [periplasm] | several | - | WP_078306455.1 or WP_078306456.1 | -